Organism: Catenulispora acidiphila DSM 44928, genome GCF_000024025.1 (Actinomycetota); 7 of 12 orthologous groups of one pathway present.

- ribA, GTP cyclohydrolase II (COG0807; EC 3.5.4.25): CACI_RS09065 (WP_012786035.1, 229 aa), CACI_RS15445 (WP_012787310.1, 445 aa), CACI_RS19105 (WP_015792477.1, 226 aa)
  GTP + 4 H2O = 2,5-diamino-6-hydroxy-4-(5-phosphoribosylamino)-pyrimidine + formate + 2 phosphate + 3 H(+)
- RibD1, Diaminohydroxyphosphoribosylaminopyrimidine deaminase (COG0117; EC 3.5.4.26): CACI_RS12010 (WP_012786622.1, 164 aa)
  2,5-diamino-6-hydroxy-4-(5-phosphoribosylamino)-pyrimidine + H2O + H(+) = 5-amino-6-(5-phospho-D-ribosylamino)uracil + NH4(+)
- RibD2, 5-amino-6-(5-phosphoribosylamino)uracil reductase (COG1985; EC 1.1.1.193): CACI_RS04335 (WP_012785106.1, 230 aa), CACI_RS36515 (WP_015795943.1, 258 aa)
  5-amino-6-(5-phospho-D-ribitylamino)uracil + NADP(+) = 5-amino-6-(5-phospho-D-ribosylamino)uracil + NADPH + H(+)
- RibB, 3,4-dihydroxy-2-butanone 4-phosphate synthase (COG0108; EC 4.1.99.12): CACI_RS15445 (WP_012787310.1, 445 aa)
  D-ribulose 5-phosphate = (2S)-2-hydroxy-3-oxobutyl phosphate + formate + H(+)
- RibE, 6,7-dimethyl-8-ribityllumazine synthase (COG0054; EC 2.5.1.78): CACI_RS15450 (WP_012787311.1, 161 aa)
  (2S)-2-hydroxy-3-oxobutyl phosphate + 5-amino-6-(D-ribitylamino)uracil = 6,7-dimethyl-8-(1-D-ribityl)lumazine + phosphate + 2 H2O + H(+)
- RibC, Riboflavin synthase (COG0307; EC 2.5.1.9): CACI_RS15440 (WP_012787309.1, 223 aa)
  2 6,7-dimethyl-8-(1-D-ribityl)lumazine + H(+) = 5-amino-6-(D-ribitylamino)uracil + riboflavin
- RibF1, FAD synthase (COG0196; EC 2.7.7.2): CACI_RS38245 (WP_015796287.1, 320 aa)
  FMN + ATP + H(+) = FAD + diphosphate
Not found in this genome: gch3 (COG2429), ArfB (COG1402), RibCA (COG1731), RifK (COG1339), RibL (COG0615)

Pathway or system: Riboflavin/FAD biosynthesis.
